Gut microbiome atlas model msp_0807: Transport
Organism: unclassified Clostridiales 4 (metagenomic species pangenome msp_0807)
154 reactions.
The model file names no subsystems; reactions are grouped by the subsystem or pathway that their identifiers have in BiGG, VMH, KEGG or MetaCyc, so a group may be only a fragment of its pathway.

- Cl- [boundary] ⇌ Cl- [cytosol]. t_Cl, no gene assigned.
- Sulfate [boundary] ⇌ Sulfate [cytosol]. t_Sulfate, no gene assigned.
- Cu2+ [boundary] ⇌ Cu2+ [cytosol]. t_Cu2+, no gene assigned.
- Mg [boundary] ⇌ Mg [cytosol]. t_Mg, no gene assigned.
- Ca2+ [boundary] ⇌ Ca2+ [cytosol]. t_Ca2+, no gene assigned.
- NH3 [boundary] ⇌ NH3 [cytosol]. t_NH3, no gene assigned.
- H2O [boundary] ⇌ H2O [cytosol]. t_H2O, no gene assigned.
- Biomass [boundary] ⇌ Biomass [cytosol]. t_Biomass, no gene assigned.
- Butyrate [boundary] ⇌ Butyrate [cytosol]. t_Butyrate, no gene assigned.
- D-Lactate [boundary] ⇌ D-Lactate [cytosol]. t_D-Lactate, no gene assigned.
- Ethanol [boundary] ⇌ Ethanol [cytosol]. t_Ethanol, no gene assigned.
- Formate [boundary] ⇌ Formate [cytosol]. t_Formate, no gene assigned.
- H2 [boundary] ⇌ H2 [cytosol]. t_H2, no gene assigned.
- L-Lactate [boundary] ⇌ L-Lactate [cytosol]. t_L-Lactate, no gene assigned.
- Nitrite [boundary] ⇌ Nitrite [cytosol]. t_Nitrite, no gene assigned.
- Phosphate [boundary] ⇌ Phosphate [cytosol]. t_Phosphate, no gene assigned.
- Propionate [boundary] ⇌ Propionate [cytosol]. t_Propionate, no gene assigned.
- O2 [boundary] ⇌ O2 [cytosol]. t_O2, no gene assigned.
- D-Glucose [boundary] ⇌ D-Glucose [cytosol]. t_D-Glucose, no gene assigned.
- CO2 [boundary] ⇌ CO2 [cytosol]. t_CO2, no gene assigned.
- Acetate [boundary] ⇌ Acetate [cytosol]. t_Acetate, no gene assigned.
- Succinate [boundary] ⇌ Succinate [cytosol]. t_Succinate, no gene assigned.
- (S,S)-2,3-Butanediol [boundary] ⇌ (S,S)-2,3-Butanediol [cytosol]. t_(S,S)-2,3-Butanediol, no gene assigned.
- H2S [boundary] ⇌ H2S [cytosol]. t_H2S, no gene assigned.
- Fe2+ [boundary] ⇌ Fe2+ [cytosol]. t_Fe2, no gene assigned.
- fe3 [boundary] ⇌ fe3 [cytosol]. t_fe3, no gene assigned.
- Acetaldehyde [boundary] ⇌ Acetaldehyde [cytosol]. t_Acetaldehyde, no gene assigned.
- Adenosine [boundary] ⇌ Adenosine [cytosol]. t_Adenosine, no gene assigned.
- AMP [boundary] ⇌ AMP [cytosol]. t_AMP, no gene assigned.
- Amylotriose [boundary] ⇌ Amylotriose [cytosol]. t_Amylotriose, no gene assigned.
- BIOT [boundary] ⇌ BIOT [cytosol]. t_BIOT, no gene assigned.
- Choline [boundary] ⇌ Choline [cytosol]. t_Choline, no gene assigned.
- Cytidine [boundary] ⇌ Cytidine [cytosol]. t_Cytidine, no gene assigned.
- Cytosine [boundary] ⇌ Cytosine [cytosol]. t_Cytosine, no gene assigned.
- D-Alanine [boundary] ⇌ D-Alanine [cytosol]. t_DAlanine, no gene assigned.
- Deoxyadenosine [boundary] ⇌ Deoxyadenosine [cytosol]. t_Deoxyadenosine, no gene assigned.
- Deoxycytidine [boundary] ⇌ Deoxycytidine [cytosol]. t_Deoxycytidine, no gene assigned.
- Deoxyguanosine [boundary] ⇌ Deoxyguanosine [cytosol]. t_Deoxyguanosine, no gene assigned.
- Deoxyinosine [boundary] ⇌ Deoxyinosine [cytosol]. t_Deoxyinosine, no gene assigned.
- Deoxyuridine [boundary] ⇌ Deoxyuridine [cytosol]. t_Deoxyuridine, no gene assigned.
- D-Ribose [boundary] ⇌ D-Ribose [cytosol]. t_DRibose, no gene assigned.
- Glycerol [boundary] ⇌ Glycerol [cytosol]. t_Glycerol, no gene assigned.
- GSH [boundary] ⇌ GSH [cytosol]. t_GSH, no gene assigned.
- Guanine [boundary] ⇌ Guanine [cytosol]. t_Guanine, no gene assigned.
- H2S2O3 [boundary] ⇌ H2S2O3 [cytosol]. t_H2S2O3, no gene assigned.
- Heme [boundary] ⇌ Heme [cytosol]. t_Heme, no gene assigned.
- Homocysteine [boundary] ⇌ Homocysteine [cytosol]. t_Homocysteine, no gene assigned.
- HYXN [boundary] ⇌ HYXN [cytosol]. t_HYXN, no gene assigned.
- Inosine [boundary] ⇌ Inosine [cytosol]. t_Inosine, no gene assigned.
- LACT [boundary] ⇌ LACT [cytosol]. t_LACT, no gene assigned.
- L-Alanine [boundary] ⇌ L-Alanine [cytosol]. t_LAlanine, no gene assigned.
- L-Arabinose [boundary] ⇌ L-Arabinose [cytosol]. t_LArabinose, no gene assigned.
- L-Arginine [boundary] ⇌ L-Arginine [cytosol]. t_LArginine, no gene assigned.
- L-Asparagine [boundary] ⇌ L-Asparagine [cytosol]. t_LAsparagine, no gene assigned.
- L-Aspartate [boundary] ⇌ L-Aspartate [cytosol]. t_LAspartate, no gene assigned.
- L-Cysteine [boundary] ⇌ L-Cysteine [cytosol]. t_LCysteine, no gene assigned.
- L-Glutamate [boundary] ⇌ L-Glutamate [cytosol]. t_LGlutamate, no gene assigned.
- L-Glutamine [boundary] ⇌ L-Glutamine [cytosol]. t_LGlutamine, no gene assigned.
- L-Histidine [boundary] ⇌ L-Histidine [cytosol]. t_LHistidine, no gene assigned.
- L-Inositol [boundary] ⇌ L-Inositol [cytosol]. t_LInositol, no gene assigned.
- L-Isoleucine [boundary] ⇌ L-Isoleucine [cytosol]. t_LIsoleucine, no gene assigned.
- L-Leucine [boundary] ⇌ L-Leucine [cytosol]. t_LLeucine, no gene assigned.
- L-Lysine [boundary] ⇌ L-Lysine [cytosol]. t_LLysine, no gene assigned.
- L-Methionine [boundary] ⇌ L-Methionine [cytosol]. t_LMethionine, no gene assigned.
- L-Phenylalanine [boundary] ⇌ L-Phenylalanine [cytosol]. t_LPhenylalanine, no gene assigned.
- L-Threonine [boundary] ⇌ L-Threonine [cytosol]. t_LThreonine, no gene assigned.
- L-Tryptophan [boundary] ⇌ L-Tryptophan [cytosol]. t_LTryptophan, no gene assigned.
- L-Tyrosine [boundary] ⇌ L-Tyrosine [cytosol]. t_LTyrosine, no gene assigned.
- L-Valine [boundary] ⇌ L-Valine [cytosol]. t_LValine, no gene assigned.
- Maltose [boundary] ⇌ Maltose [cytosol]. t_Maltose, no gene assigned.
- Niacin [boundary] ⇌ Niacin [cytosol]. t_Niacin, no gene assigned.
- Ornithine [boundary] ⇌ Ornithine [cytosol]. t_Ornithine, no gene assigned.
- PPi [boundary] ⇌ PPi [cytosol]. t_PPi, no gene assigned.
- Pyridoxol [boundary] ⇌ Pyridoxol [cytosol]. t_Pyridoxol, no gene assigned.
- XAN [boundary] ⇌ XAN [cytosol]. t_XAN, no gene assigned.
- 5'-Deoxyadenosine [boundary] ⇌ 5'-Deoxyadenosine [cytosol]. t_5Deoxyadenosine, no gene assigned.
- Acetoacetate [boundary] ⇌ Acetoacetate [cytosol]. t_Acetoacetate, no gene assigned.
- Citrate [boundary] ⇌ Citrate [cytosol]. t_Citrate, no gene assigned.
- Cys-Gly [boundary] ⇌ Cys-Gly [cytosol]. t_CysGly, no gene assigned.
- Dulcose [boundary] ⇌ Dulcose [cytosol]. t_Dulcose, no gene assigned.
- Glycine [boundary] ⇌ Glycine [cytosol]. t_Glycine, no gene assigned.
- Glycolaldehyde [boundary] ⇌ Glycolaldehyde [cytosol]. t_Glycolaldehyde, no gene assigned.
- L-Proline [boundary] ⇌ L-Proline [cytosol]. t_LProline, no gene assigned.
- Maltohexaose [boundary] ⇌ Maltohexaose [cytosol]. t_Maltohexaose, no gene assigned.
- Methanol [boundary] ⇌ Methanol [cytosol]. t_Methanol, no gene assigned.
- N-Acetyl-D-glucosamine [boundary] ⇌ N-Acetyl-D-glucosamine [cytosol]. t_NAcetylDglucosamine, no gene assigned.
- PM [boundary] ⇌ PM [cytosol]. t_PM, no gene assigned.
- Putrescine [boundary] ⇌ Putrescine [cytosol]. t_Putrescine, no gene assigned.
- Pyridoxal [boundary] ⇌ Pyridoxal [cytosol]. t_Pyridoxal, no gene assigned.
- Riboflavin [boundary] ⇌ Riboflavin [cytosol]. t_Riboflavin, no gene assigned.
- Sorbitol [boundary] ⇌ Sorbitol [cytosol]. t_Sorbitol, no gene assigned.
- Spermidine [boundary] ⇌ Spermidine [cytosol]. t_Spermidine, no gene assigned.
- Sucrose [boundary] ⇌ Sucrose [cytosol]. t_Sucrose, no gene assigned.
- Taurine [boundary] ⇌ Taurine [cytosol]. t_Taurine, no gene assigned.
- Thiamin [boundary] ⇌ Thiamin [cytosol]. t_Thiamin, no gene assigned.
- Thymidine [boundary] ⇌ Thymidine [cytosol]. t_Thymidine, no gene assigned.
- Thyminose [boundary] ⇌ Thyminose [cytosol]. t_Thyminose, no gene assigned.
- Uracil [boundary] ⇌ Uracil [cytosol]. t_Uracil, no gene assigned.
- Uridine [boundary] ⇌ Uridine [cytosol]. t_Uridine, no gene assigned.
- Mn2+ [boundary] ⇌ Mn2+ [cytosol]. t_Mn2+, no gene assigned.
- Fumarate [boundary] ⇌ Fumarate [cytosol]. t_Fumarate, no gene assigned.
- Oxidized glutathione [boundary] ⇌ Oxidized glutathione [cytosol]. t_Oxidized glutathione, no gene assigned.
- Adenine [boundary] ⇌ Adenine [cytosol]. t_Adenine, no gene assigned.
- Nicotinamide [boundary] ⇌ Nicotinamide [cytosol]. t_Nicotinamide, no gene assigned.
- 4-Hydroxybenzoate [boundary] ⇌ 4-Hydroxybenzoate [cytosol]. t_4-Hydroxybenzoate, no gene assigned.
- Co2+ [boundary] ⇌ Co2+ [cytosol]. t_Co2+, no gene assigned.
- D-Arabinose [boundary] ⇌ D-Arabinose [cytosol]. t_D-Arabinose, no gene assigned.
- D-Glutamate [boundary] ⇌ D-Glutamate [cytosol]. t_D-Glutamate, no gene assigned.
- Nitrate [boundary] ⇌ Nitrate [cytosol]. t_Nitrate, no gene assigned.
- Chorismate [boundary] ⇌ Chorismate [cytosol]. t_Chorismate, no gene assigned.
- Folate [boundary] ⇌ Folate [cytosol]. t_Folate, no gene assigned.
- N-Acetyl-D-mannosamine [boundary] ⇌ N-Acetyl-D-mannosamine [cytosol]. t_N-Acetyl-D-mannosamine, no gene assigned.
- Siroheme [boundary] ⇌ Siroheme [cytosol]. t_Siroheme, no gene assigned.
- Menaquinone 7 [boundary] ⇌ Menaquinone 7 [cytosol]. t_Menaquinone 7, no gene assigned.
- NADH [cytosol] + 5 H+ [cytosol] + Menaquinone 7 [cytosol] → NAD [cytosol] + mql7 [cytosol] + 4 H+ [extracellularC]. NADH dehydrogenase (menaquinone-7 & 4 protons) (EC 1.6.5.3), no gene assigned.
- NADH [cytosol] + 3 H+ [cytosol] + Menaquinone 7 [cytosol] → NAD [cytosol] + mql7 [cytosol] + 2 H+ [extracellularC]. NADH dehydrogenase (Menaquinone 7 & 2 protons), no gene assigned.
- 2-Demethylmenaquinone 8 [boundary] ⇌ 2-Demethylmenaquinone 8 [cytosol]. t_2-Demethylmenaquinone 8, no gene assigned.
- NADH [cytosol] + 2-Demethylmenaquinone 8 [cytosol] + H+ [extracellularC] → NAD [cytosol] + 2-Demethylmenaquinol 8 [cytosol]. NADH dehydrogenase (demethylmenaquinone-8 & 3 protons) (periplasm) (EC 1.6.5.3), no gene assigned.
- NADH [cytosol] + 3.8 H+ [cytosol] + 2-Demethylmenaquinone 8 [cytosol] → NAD [cytosol] + 2-Demethylmenaquinol 8 [cytosol] + 2.8 H+ [extracellularC]. NADH dehydrogenase (demethylmenaquinone-8 & 2.8 protons) (EC 1.6.5.3), no gene assigned.
- Menaquinone 8 [boundary] ⇌ Menaquinone 8 [cytosol]. t_Menaquinone 8, no gene assigned.
- NADH [cytosol] + 4 H+ [cytosol] + Menaquinone 8 [cytosol] → NAD [cytosol] + Menaquinol 8 [cytosol] + 3 H+ [extracellularC]. NADH dehydrogenase (menaquinone-8 & 3 protons) (periplasm) (EC 1.6.5.3), no gene assigned.
- NADH [cytosol] + 3 H+ [cytosol] + Menaquinone 8 [cytosol] → NAD [cytosol] + Menaquinol 8 [cytosol] + 2 H+ [extracellularC]. NADH dehydrogenase (menaquinone-8 & 2 protons) (EC 1.6.5.3), no gene assigned.
- Ubiquinone-8 [boundary] ⇌ Ubiquinone-8 [cytosol]. t_Ubiquinone-8, no gene assigned.
- 2-Oxobutyrate [boundary] ⇌ 2-Oxobutyrate [cytosol]. t_2-Oxobutyrate, no gene assigned.
- 3MOP [boundary] ⇌ 3MOP [cytosol]. t_3MOP, no gene assigned.
- Neu5Ac [boundary] ⇌ Neu5Ac [cytosol]. t_Neu5Ac, no gene assigned.
- Glycerol-3-phosphate [boundary] ⇌ Glycerol-3-phosphate [cytosol]. t_Glycerol-3-phosphate, no gene assigned.
- H+ [boundary] ⇌ H+ [cytosol]. t_H+, no gene assigned.
- indol [boundary] ⇌ indol [cytosol]. t_indol, no gene assigned.
- Nicotinamide ribonucleotide [boundary] ⇌ Nicotinamide ribonucleotide [cytosol]. t_Nicotinamide ribonucleotide, no gene assigned.
- PAN [boundary] ⇌ PAN [cytosol]. t_PAN, no gene assigned.
- Pyridoxal phosphate [boundary] ⇌ Pyridoxal phosphate [cytosol]. t_Pyridoxal phosphate, no gene assigned.
- Zn2+ [boundary] ⇌ Zn2+ [cytosol]. t_Zn2+, no gene assigned.
- 1,2-Diacyl-sn-glycerol dioctadecanoyl [boundary] ⇌ 1,2-Diacyl-sn-glycerol dioctadecanoyl [cytosol]. t_1,2-Diacyl-sn-glycerol dioctadecanoyl, no gene assigned.
- meso-2,6-Diaminopimelate [boundary] ⇌ meso-2,6-Diaminopimelate [cytosol]. t_meso-2,6-Diaminopimelate, no gene assigned.
- L-Serine [boundary] ⇌ L-Serine [cytosol]. t_L-Serine, no gene assigned.
- D-Fructose [boundary] ⇌ D-Fructose [cytosol]. t_D-Fructose, no gene assigned.
- D-Mannose [boundary] ⇌ D-Mannose [cytosol]. t_D-Mannose, no gene assigned.
- beta D-Galactose [boundary] ⇌ beta D-Galactose [cytosol]. t_beta D-Galactose, no gene assigned.
- L-Fucose [boundary] ⇌ L-Fucose [cytosol]. t_L-Fucose, no gene assigned.
- Starch [boundary] ⇌ Starch [cytosol]. t_Starch, no gene assigned.
- octanoate [boundary] ⇌ octanoate [cytosol]. t_octanoate, no gene assigned.
- Melibiose [boundary] ⇌ Melibiose [cytosol]. t_Melibiose, no gene assigned.
- Amylose [boundary] ⇌ Amylose [cytosol]. t_Amylose, no gene assigned.
- Melitose [boundary] ⇌ Melitose [cytosol]. t_Raffinose_Melitose, no gene assigned.
- Isovaleric acid [boundary] ⇌ Isovaleric acid [cytosol]. t_Isovaleric_acid, no gene assigned.
- H2O2 [boundary] ⇌ H2O2 [cytosol]. t_H2O2, no gene assigned.
- NO [boundary] ⇌ NO [cytosol]. t_Nitric_oxide, no gene assigned.
- NADH [cytosol] + 4 H+ [cytosol] + Ubiquinone-8 [cytosol] → NAD [cytosol] + Ubiquinol-8 [cytosol] + 3 H+ [extracellularC]. NADH dehydrogenase (ubiquinone-8 & 3 protons) (periplasm) (EC 1.6.5.3), no gene assigned.
- QH2 [cytosol] → Q [cytosol] + 2 H+ [extracellularC]. NADH:ubiquinone oxidoreductase (EC 1.6.5.3, 1.6.99.3), no gene assigned.
- NADH [cytosol] + 5 H+ [cytosol] + Ubiquinone-8 [cytosol] → NAD [cytosol] + Ubiquinol-8 [cytosol] + 4 H+ [extracellularC]. NADH dehydrogenase (ubiquinone-8 & 4 protons) (EC 1.6.5.3), no gene assigned.
- NADH [cytosol] + 5 H+ [cytosol] + methylmenaquinone 7 [cytosol] → NAD [cytosol] + methymenaquinol 7 [cytosol] + 4 H+ [extracellularC]. NADH dehydrogenase (methylmenaquinone-7 & 4 protons) (EC 1.6.5.3), no gene assigned.
- NADH [cytosol] + 4.5 H+ [cytosol] + Ubiquinone-8 [cytosol] → NAD [cytosol] + Ubiquinol-8 [cytosol] + 3.5 H+ [extracellularC]. NADH dehydrogenase (ubiquinone-8 & 3.5 protons) (EC 1.6.5.3), no gene assigned.
- Sulfite [boundary] ⇌ Sulfite [cytosol]. t_Sulfite, no gene assigned.